Polycomb repressive complex - Lates calcarifer (barramundi perch)
KEGG pathway lcf03083
Organism: Lates calcarifer (barramundi perch) (Eukaryotes > Animals > Fishes > other Teleostei)
Genes are placed on KEGG's reference pathway by orthology. The organism may not use every step.
Class: Genetic Information Processing > Chromosome

Genes
- skp1 (108893670): S-phase kinase-associated protein 1 [K03094]
- csnk2b (108890309): casein kinase II subunit beta [K03115]
- 108891052: casein kinase II subunit beta isoform X2 [K03115]
- max (108887267): protein max isoform X1 [K04453]
- 108892591: LOW QUALITY PROTEIN: protein max-like [K04453]
- ep300b (108877577): histone acetyltransferase p300 isoform X1 [K04498; EC 2.3.1.48]
- crebbpa (108885407): LOW QUALITY PROTEIN: CREB-binding protein [K04498; EC 2.3.1.48]
- crebbpb (108886160): LOW QUALITY PROTEIN: CREB-binding protein [K04498; EC 2.3.1.48]
- ep300a (108889106): LOW QUALITY PROTEIN: histone acetyltransferase p300 [K04498; EC 2.3.1.48]
- tfdp1a (108901058): transcription factor Dp-1a [K04683]
- 108899297: histone deacetylase 2 [K06067; EC 3.5.1.98]
- hdac1 (108900358): histone deacetylase 1 [K06067; EC 3.5.1.98]
- 108873753: ubiquitin-conjugating enzyme E2 2 isoform X1 [K06689; EC 2.3.2.23]
- 108876623: ubiquitin-conjugating enzyme E2 D2 isoform X2 [K06689; EC 2.3.2.23]
- ube2d1b (108876816): ubiquitin-conjugating enzyme E2 D1b isoform X1 [K06689; EC 2.3.2.23]
- ube2d4 (108878670): ubiquitin-conjugating enzyme E2 D4 [K06689; EC 2.3.2.23]
- ube2d2 (108878677): ubiquitin-conjugating enzyme E2 D2 [K06689; EC 2.3.2.23]
- 108897366: ubiquitin-conjugating enzyme E2 D4 [K06689; EC 2.3.2.23]
- bap1 (108889387): ubiquitin carboxyl-terminal hydrolase BAP1 isoform X1 [K08588; EC 3.4.19.12]
- yy1a (108892482): transcriptional repressor protein YY1a [K09201]
- 108892633: LOW QUALITY PROTEIN: transcriptional repressor protein YY1-like [K09201]
- yy1b (108896921): transcriptional repressor protein YY1b isoform X1 [K09201]
- e2f6 (108872455): transcription factor E2F1 isoform X1 [K09390]
- 108874323: transcription factor E2F6 [K09390]
- 108882228: LOW QUALITY PROTEIN: transcription factor E2F6-like [K09390]
- foxk2b (108874502): forkhead box protein K2 [K09404]
- foxk2a (108885279): forkhead box protein K2 [K09404]
- foxk1 (108899364): LOW QUALITY PROTEIN: forkhead box protein K1 [K09404]
- ogt.1 (108882891): UDP-N-acetylglucosamine--peptide N-acetylglucosaminyltransferase 110 kDa subunit isoform X1 [K09667; EC 2.4.1.255]
- kdm2aa (108872906): LOW QUALITY PROTEIN: lysine (K)-specific demethylase 2Aa [K10276; EC 1.14.11.27]
- kdm2ab (108878302): lysine-specific demethylase 2A [K10276; EC 1.14.11.27]
- kdm2ba (108878436): lysine (K)-specific demethylase 2Ba isoform X3 [K10276; EC 1.14.11.27]
- kdm2bb (108879821): lysine-specific demethylase 2B [K10276; EC 1.14.11.27]
- rnf2 (108885338): E3 ubiquitin-protein ligase RING2 [K10695; EC 2.3.2.27]
- 108891253: E3 ubiquitin-protein ligase RING2-A isoform X1 [K10695; EC 2.3.2.27]
- 108880520: histone-binding protein RBBP7 isoform X1 [K10752]
- 108892472: histone-binding protein RBBP4 [K10752]
- rbbp4 (108900385): histone-binding protein RBBP4 [K10752]
- ezh2 (108884998): histone-lysine N-methyltransferase EZH2 [K11430; EC 2.1.1.356]
- cbx2 (108874388): chromobox protein homolog 2 [K11451]
- 108874733: chromobox protein homolog 2 isoform X1 [K11451]
- cbx4 (108879647): E3 SUMO-protein ligase CBX4 [K11452; EC 2.3.2.-]
- 108884566: LOW QUALITY PROTEIN: E3 SUMO-protein ligase CBX4 [K11452; EC 2.3.2.-]
- cbx6 (108887174): chromobox protein 6 [K11453]
- cbx7a (108877652): chromobox homolog 7a [K11454]
- cbx7b (108889108): LOW QUALITY PROTEIN: chromobox protein homolog 8 [K11454]
- cbx8a (108879657): chromobox protein homolog 8a [K11455]
- cbx8b (108884564): chromobox protein homolog 8b [K11455]
- 108886968: polyhomeotic-like protein 1 isoform X1 [K11456]
- phc1 (108887333): polyhomeotic-like protein 1 isoform X1 [K11456]
- phc2b (108888081): LOW QUALITY PROTEIN: polyhomeotic-like protein 2b [K11457]
- phc2a (108900473): polyhomeotic-like protein 2 [K11457]
- phc3a (108884161): polyhomeotic-like protein 3 [K11458]
- 108884999: LOW QUALITY PROTEIN: polyhomeotic-like protein 3 [K11458]
- bmi1a (108900791): LOW QUALITY PROTEIN: polycomb complex protein BMI-1-A [K11459]
- 108884530: polycomb group RING finger protein 2 [K11460]
- 108898509: polycomb protein SCMH1 isoform X3 [K11461]
- eed (108873087): polycomb protein eed [K11462]
- suz12b (108875947): LOW QUALITY PROTEIN: polycomb protein suz12-B [K11463]
- 108888586: polycomb protein suz12-B [K11463]
- 108878948: sex comb on midleg-like protein 2 isoform X1 [K11465]
- scml2 (108887944): polycomb protein SCMH1 isoform X1 [K11465]
- phf1 (108899586): PHD finger protein 1 isoform X1 [K11467]
- 108888558: YY1-associated factor 2 [K11468]
- yaf2 (108888927): YY1-associated factor 2 [K11468]
- rybpb (108898879): RING1 and YY1-binding protein B [K11469]
- pcgf6 (108895738): polycomb group RING finger protein 6 [K11470]
- asxl2 (108874895): LOW QUALITY PROTEIN: putative Polycomb group protein ASXL2 [K11471]
- asxl1 (108900497): LOW QUALITY PROTEIN: putative Polycomb group protein ASXL1 [K11471]
- jarid2b (108898109): LOW QUALITY PROTEIN: protein Jumonji [K11478]
- aurkb (108895095): LOW QUALITY PROTEIN: aurora kinase B [K11479; EC 2.7.11.1]
- mtf2 (108883706): metal-response element-binding transcription factor 2 isoform X1 [K11485]
- phf19 (108894410): PHD finger protein 19 [K11486]
- pcgf1 (108901540): polycomb group RING finger protein 1 isoform X1 [K11487]
- 108885314: polycomb group RING finger protein 3 [K11488]
- pcgf5a (108872899): polycomb group RING finger protein 5-A isoform X1 [K11489]
- cbx3a (108877463): chromobox protein homolog 3a isoform X1 [K11586]
- cbx3b (108891497): chromobox protein homolog 3b isoform X2 [K11586]
- dcaf7 (108880615): DDB1- and CUL4-associated factor 7 [K11805]
- 108890403: DDB1- and CUL4-associated factor 7 [K11805]
- usp7 (108881085): ubiquitin carboxyl-terminal hydrolase 7 isoform X1 [K11838; EC 3.4.19.12]
- usp16 (108876066): LOW QUALITY PROTEIN: ubiquitin carboxyl-terminal hydrolase 16 [K11844; EC 3.4.19.12]
- usp45 (108887426): ubiquitin carboxyl-terminal hydrolase 45 isoform X1 [K11844; EC 3.4.19.12]
- tex10 (108889604): pre-rRNA-processing protein IPI1 [K14827]
- 108880297: WD repeat-containing protein 5 [K14963]
- 108894557: WD repeat-containing protein 5 [K14963]
- hcfc1a (108885584): LOW QUALITY PROTEIN: host cell factor 1a [K14966]
- hcfc1b (108890553): LOW QUALITY PROTEIN: host cell factor 1b [K14966]
- ezh1 (108900993): LOW QUALITY PROTEIN: histone-lysine N-methyltransferase EZH1 [K17451; EC 2.1.1.356]
- 108876731: zinc finger protein aebp2 isoform X1 [K17452]
- aebp2 (108897469): zinc finger protein AEBP2 [K17452]
- auts2a (108893399): autism susceptibility gene 2 protein isoform X1 [K23214]
- 108877186: BCL-6 corepressor [K23215]
- bcor (108901238): BCL-6 corepressor isoform X1 [K23215]
- 108873058: methyl-CpG-binding domain protein 5 isoform X1 [K23219]
- mgaa (108891608): LOW QUALITY PROTEIN: MAX dimerization protein MGA a [K23399]
- bcorl1 (108872496): BCL-6 corepressor-like protein 1 isoform X1 [K26199]
- fbrs (108891994): LOW QUALITY PROTEIN: autism susceptibility gene 2 protein homolog [K26253]
- fbrsl1 (108878288): autism susceptibility gene 2 protein isoform X1 [K26254]
- lcor (108880834): ligand-dependent corepressor isoform X1 [K26260]
- sfmbt1 (108885645): scm-like with four MBT domains protein 1 isoform X1 [K26269]
- sfmbt2 (108895938): scm-like with four MBT domains protein 2 isoform X1 [K26269]
- 108891691: LOW QUALITY PROTEIN: mucin-17-like [K26585]
